Butanoate metabolism in Mycobacterium palustre DSM 44572
Subsystem of EMBL GEMs Mycobacterium palustre DSM 44572, a genome-scale metabolic model of Mycobacterium palustre DSM 44572. It holds 3 reactions and 5 genes.
The model file names no subsystems; reactions are grouped by the subsystem or pathway that their identifiers have in BiGG, VMH, KEGG or MetaCyc, so a group may be only a fragment of its pathway.

1. 4-hydroxybutanoyl-CoA dehydratase (4HBCOAH)
   4-Hydroxybutanoyl-CoA → H2O + Vinylacetyl-CoA  (cytosol)
   Genes: WP_085078462.1

2. R R  butanediol dehydrogenase (BTDD_RR), EC 1.1.1.4
   NAD+ + R R 2 3 Butanediol ⇌ H+ + NADH + R Acetoin  (cytosol)
   Genes: WP_085079263.1

3. HCO3 equilibration reaction (HCO3E), EC 4.2.1.1
   CO2 + H2O ⇌ H+ + Bicarbonate  (cytosol)
   Genes: WP_085079490.1 or WP_085080868.1 or WP_085081255.1 (can also be spontaneous)

Genes: WP_085078462.1, WP_085079263.1, WP_085079490.1, WP_085080868.1, WP_085081255.1